Organism: Hankyongella ginsenosidimutans. Proteins placed by automatic annotation (unreviewed entries).

Sub-pathway: phosphatidylethanolamine from CDP-diacylglycerol
Step 2 of 2: phosphatidylserine decarboxylase (EC 4.1.1.65). Genes: psd (E6W36_14155, A0A4D7CBU9)
  a 1,2-diacyl-sn-glycero-3-phospho-L-serine + H(+) = a 1,2-diacyl-sn-glycero-3-phosphoethanolamine + CO2 [RHEA:20828]

Pathway: phosphatidylethanolamine biosynthesis (phospholipid metabolism) in Hankyongella ginsenosidimutans.
